Ascorbate biosynthesis

Organism: Asparagus officinalis
Source: Plant Reactome R-AOF-1119410; GO: L-ascorbic acid biosynthetic process (GO:0019853)

Inferred computationally, by protein orthology, from the curated rice pathway; names of forms and residue numbers follow that pathway's proteins.

Part of: Cofactor biosyntheses

Steps in order:

1. Conversion of G6P to F6P
Outputs: Fru(6)P
Location: cytosol
Catalysed by: glucose 6-phosphate isomerases, glucose-6-phosphate isomerase activity (EC 5.3.1.9)
Where:
  Fru(6)P = beta-D-fructofuranose 6-phosphate(2-)
  glucose 6-phosphate isomerases = any of LOC109833119, LOC109832829
Leads to: step 2
Leads on, in another pathway, to: mannose-6-phosphate->fructose-6-phosphate (in Mannose degradation)

2. Conversion of F6P to M6P
Equation: Fru(6)P → Man6P
Location: cytosol
Catalysed by: Homologues of mannose-6-phosphate isomerase, mannose-6-phosphate isomerase activity (EC 5.3.1.8)
Where:
  Man6P = D-mannopyranose 6-phosphate(2-)
  Homologues of mannose-6-phosphate isomerase = any of A4U43_C06F11180, LOC109829149
Follows, from another pathway: Mannokinase (in GDP-mannose metabolism)
Leads to: step 3

3. Conversion of M6P to M1P
Equation: Man6P → alpha-D-mannose 1-phosphate
Location: cytosol
Catalysed by: LOC109819845, phosphomannomutase activity (EC 5.4.2.8)
Follows, from another pathway: Mannokinase (in GDP-mannose metabolism)
Leads to: step 4

4. Conversion of M1P to GDP-mannose
Equation: alpha-D-mannose 1-phosphate + GTP → GDP-Man + PPi
Location: cytosol
Catalysed by: A4U43_C05F2900, mannose-1-phosphate guanylyltransferase (GTP) activity (EC 2.7.7.13)
Where:
  GDP-Man = GDP-alpha-D-mannose(2-)
Leads to: step 5

5. Conversion of GDP-mannose to GDP-galactose
Equation: GDP-Man → GDP-L-galactose
Location: cytosol
Catalysed by: Homologues of GDP-D-mannose-3,5-epimerase, GDP-mannose 3,5-epimerase activity (EC 5.1.3.18)
Where:
  Homologues of GDP-D-mannose-3,5-epimerase = any of LOC109833016, LOC109848237

6. Conversion of G1P to L-Gal
Equation: alpha-L-galactose-1-phosphate [cytosol] + H2O → L-galactose [cytosol] + Pi [cytosol]
Catalysed by: LOC109834403 [cytosol], L-galactose-1-phosphate phosphatase activity
Where:
  alpha-L-galactose-1-phosphate = beta-L-galactose 1-phosphate
  L-galactose = alpha-L-galactose
Leads to: step 7

7. Conversion of L-Gal to L-galactono-1,4-lactone
Equation: NAD+ + L-galactose → NADH + H+ + L-galactono-1,4-lactone
Location: cytosol
Catalysed by: LOC109834292, L-galactose dehydrogenase activity (EC 1.1.1.316)
Leads to: step 8

8. Formation of ascorbate from L-galactono-1,4-lactone
Equation: 2 ferricytochrome c [mitochondrial inner membrane] + L-galactono-1,4-lactone [cytosol] → 2 ferrocytochrome c [mitochondrial inner membrane] + 3 H+ [mitochondrial intermembrane space] + AscH- [cytosol]
Catalysed by: LOC109827193 [mitochondrial inner membrane], galactonolactone dehydrogenase activity (EC 1.3.2.3)
Where:
  AscH- = L-ascorbate

Genes (11): A4U43_C05F2900, A4U43_C06F11180, LOC109819845, LOC109827193, LOC109829149, LOC109832829, LOC109833016, LOC109833119, LOC109834292, LOC109834403, LOC109848237